Vitamin B6 metabolism - Rathayibacter toxicus WAC3373
KEGG pathway rtc00750
Organism: Rathayibacter toxicus WAC3373 (Prokaryotes > Bacteria > Actinomycetota > Rathayibacter)
The steps and any description are KEGG's general ones. This genome's genes are matched to them by orthology.
Class: Metabolism > Metabolism of cofactors and vitamins

[Reactions]
* 2-Oxo-3-hydroxy-4-phosphobutanoate <=> O-Phospho-4-hydroxy-L-threonine. O-Phospho-4-hydroxy-L-threonine + 2-Oxoglutarate <=> 2-Oxo-3-hydroxy-4-phosphobutanoate + L-Glutamate (R05085, EC 2.6.1.52). Catalysed by phosphoserine aminotransferase: APU90_03085.
* Pyridoxine phosphate => Pyridoxal phosphate. Pyridoxine phosphate + Oxygen <=> Hydrogen peroxide + Pyridoxal phosphate (R00278, EC 1.4.3.5). Catalysed by pyridoxamine 5'-phosphate oxidase: APU90_10235.
* D-Ribose 5-phosphate + D-Glyceraldehyde 3-phosphate + L-Glutamine => Pyridoxal phosphate. D-Ribose 5-phosphate + D-Glyceraldehyde 3-phosphate + L-Glutamine <=> Pyridoxal phosphate + L-Glutamate + 3 H2O + Orthophosphate (R10089, EC 4.3.3.6). Catalysed by pyridoxal 5'-phosphate synthase pdxS subunit: APU90_09775; pyridoxal 5'-phosphate synthase pdxT subunit: APU90_09780.
* O-Phospho-4-hydroxy-L-threonine => 4-Hydroxy-L-threonine. O-Phospho-4-hydroxy-L-threonine + H2O <=> 4-Hydroxy-L-threonine + Orthophosphate (R05086, EC 4.2.3.1). Catalysed by threonine synthase: APU90_04165, APU90_09070.
* Pyridoxine <=> Pyridoxal. Pyridoxine + Oxygen <=> Pyridoxal + Hydrogen peroxide (R01711, EC 1.4.3.5). Catalysed by pyridoxamine 5'-phosphate oxidase: APU90_10235.
* Pyridoxamine phosphate => Pyridoxal phosphate. Pyridoxamine phosphate + H2O + Oxygen <=> Pyridoxal phosphate + Ammonia + Hydrogen peroxide (R00277, EC 1.4.3.5). Catalysed by pyridoxamine 5'-phosphate oxidase: APU90_10235.
* Pyridoxamine <=> Pyridoxal. Pyridoxamine + H2O + Oxygen <=> Pyridoxal + Ammonia + Hydrogen peroxide (R01710, EC 1.4.3.5). Catalysed by pyridoxamine 5'-phosphate oxidase: APU90_10235.

[Modules complete in this genome]
* Pyridoxal phosphate biosynthesis, R5P + glyceraldehyde-3P + glutamine => pyridoxal-P (M00916)
